Tricarboxylic acid cycle in Populus trichocarpa

Class: Carbohydrate metabolism. Proteins placed by automatic annotation (unreviewed entries).

Sub-pathway: succinate from succinyl-CoA (ligase route)
Step 1 of 1: succinate--CoA ligase (ADP-forming) (EC 6.2.1.5). Genes: A9PDB9, A9PFB5, POPTR_014G195700 (B9IBF2), POPTR_015G028200 (A0A2K1XH36), POPTR_012G036200 (A0A2K1Y8B6), POPTR_002G259600 (A0A3N7EKW4)
  succinate + ATP + CoA = succinyl-CoA + ADP + phosphate [RHEA:17661]

Sub-pathway: fumarate from succinate (eukaryal route)
Step 1 of 1: succinate dehydrogenase (EC 1.3.5.1). Genes: POPTR_001G338400 (B9GIY4), POPTR_005G123900 (B9MXP7), POPTR_007G026400 (A0A2K1ZNA5)
  a quinone + succinate = fumarate + a quinol [RHEA:40523]

Not placed at a step:
Other members. Genes: POPTR_005G091400 (A0A2K2ADZ8), POPTR_001G333700v4 (A0A2K2C7U6)
